EMBL GEMs Nocardia terpenica IFM 0406: Alanine and Aspartate Metabolism
Organism: Nocardia terpenica IFM 0406
7 reactions and 12 genes.
The model file names no subsystems; reactions are grouped by the subsystem or pathway that their identifiers have in BiGG, VMH, KEGG or MetaCyc, so a group may be only a fragment of its pathway.

1. Alanine racemase, EC 5.1.1.1
   L-Alanine ⇌ D-Alanine  (cytosol)
   Genes: WP_067581609.1

2. L-alanine transaminase, EC 2.6.1.2
   2-Oxoglutarate + L-Alanine ⇌ L-Glutamate + Pyruvate  (cytosol)
   Genes: WP_067595901.1 or WP_082870421.1

3. Aspartate transaminase, EC 2.6.1.1
   2-Oxoglutarate + L-Aspartate ⇌ L-Glutamate + Oxaloacetate  (cytosol)
   Genes: WP_067578812.1 or WP_067585140.1 or WP_067585404.1 or WP_082871409.1

4. L-asparaginase, EC 3.5.1.38
   L-Asparagine + H2O → L-Aspartate + Ammonium  (periplasm)
   Genes: WP_082871527.1

5. L-asparaginase, EC 3.5.1.38
   L-Asparagine + H2O → L-Aspartate + Ammonium  (cytosol)
   Genes: WP_082871527.1

6. Asparagine synthase (glutamine-hydrolysing), EC 6.3.5.4
   L-Aspartate + ATP + L-Glutamine + H2O → AMP + L-Asparagine + L-Glutamate + H+ + Diphosphate  (cytosol)
   Genes: WP_067592137.1 or WP_067596108.1 or WP_082871550.1

7. L-aspartate oxidase, EC 1.4.3.2
   L-Aspartate + H2O + O2 → Hydrogen peroxide + Ammonium + Oxaloacetate  (cytosol)
   Genes: WP_067591493.1

Genes: WP_067581609.1, WP_067595901.1, WP_082870421.1, WP_082871527.1, WP_067592137.1, WP_067596108.1, WP_082871550.1, WP_067591493.1, WP_067578812.1, WP_067585140.1, WP_067585404.1, WP_082871409.1